Glycolysis in Allobosea psychrotolerans

Class: Carbohydrate degradation. Proteins placed by automatic annotation (unreviewed entries).

Sub-pathway: D-glyceraldehyde 3-phosphate and glycerone phosphate from D-glucose
Step 2 of 4: glucose-6-phosphate isomerase (EC 5.3.1.9). Genes: pgi (CYD53_11199, A0A2S4M4G8)
  alpha-D-glucose 6-phosphate = beta-D-fructose 6-phosphate [RHEA:11816]
Step 4 of 4: fructose-bisphosphate aldolase (EC 4.1.2.13). Genes: CYD53_11026 (A0A2S4M5C4)
  beta-D-fructose 1,6-bisphosphate = D-glyceraldehyde 3-phosphate + dihydroxyacetone phosphate [RHEA:14729]

Sub-pathway: D-glyceraldehyde 3-phosphate from glycerone phosphate
Step 1 of 1: triose-phosphate isomerase (EC 5.3.1.1). Genes: tpiA (CYD53_102232, A0A2S4MKS4)
  D-glyceraldehyde 3-phosphate = dihydroxyacetone phosphate [RHEA:18585]

Sub-pathway: pyruvate from D-glyceraldehyde 3-phosphate
Step 2 of 5: phosphoglycerate kinase (EC 2.7.2.3). Genes: pgk (CYD53_11024, A0A2S4M5A1)
  (2R)-3-phosphoglycerate + ATP = (2R)-3-phospho-glyceroyl phosphate + ADP [RHEA:14801]
Step 3 of 5: phosphoglycerate mutase (2,3-diphosphoglycerate-dependent) (EC 5.4.2.11); phosphoglycerate mutase (2,3-diphosphoglycerate-independent) (EC 5.4.2.12). Genes: gpmI (CYD53_10112, A0A2S4MP09)
  (2R)-2-phosphoglycerate = (2R)-3-phosphoglycerate [RHEA:15901]
Step 4 of 5: phosphopyruvate hydratase (EC 4.2.1.11). Genes: eno (CYD53_102384, A0A2S4ML31)
  (2R)-2-phosphoglycerate = phosphoenolpyruvate + H2O [RHEA:10164]
Step 5 of 5: pyruvate kinase (EC 2.7.1.40). Genes: CYD53_108103 (A0A2S4M8A9)
  pyruvate + ATP = phosphoenolpyruvate + ADP + H(+) [RHEA:18157]
